Organism: Amborella trichopoda
Source: MapMan bin assignment (PLAZA 5.0)

Genes assigned to this bin (14):
ATR0359G001, ATR0584G109, ATR0684G095, ATR0177G038, ATR0665G031, ATR0584G235, ATR0580G299, ATR0580G314, ATR0665G250, ATR0739G174, ATR0584G001, ATR0580G384, ATR0580G063, ATR0705G103

MapMan bin: Solute transport > channels > CorA family > metal cation transporter (MRS/MGT)
Identifier: 24.3.3.1
Parent bin: Solute transport > channels > CorA family
